EMBL GEMs Leucobacter musarum subsp musarum CBX152: Lipopolysaccharide Biosynthesis / Recycling
Organism: Leucobacter musarum subsp musarum CBX152
4 reactions.
The model file names no subsystems; reactions are grouped by the subsystem or pathway that their identifiers have in BiGG, VMH, KEGG or MetaCyc, so a group may be only a fragment of its pathway.

1. Galactosyltransferase LPS O antigen biosynthesis
   Undecaprenyl phosphate + UDPgalactose => UMP + Undecaprenyl-diphosphate-galactose  (cytosol)

2. Rhamnosyl transferase LPS O antigen biosynthesis
   DTDP-L-rhamnose + Undecaprenyl-diphosphate-galactose => DTDP + H+ + Undecaprenyl-diphosphate-galactose-rhamnose  (cytosol)

3. Mannosyl transferase LPS O antigen biosynthesis
   GDP-D-mannose + Undecaprenyl-diphosphate-galactose-rhamnose => GDP + H+ + Undecaprenyl-diphosphate-galactose-rhamnose-mannose  (cytosol)

4. Abequosyl transferase LPS O antigen biosynthesis
   Undecaprenyl-diphosphate-galactose-rhamnose-mannose + CDP-abequose => CDP + H+ + Undecaprenyl diphosphate galactose-rhamnose-mannose-abequose  (cytosol)